Flagellar assembly - Immundisolibacter cernigliae
KEGG pathway gbi02040
Organism: Immundisolibacter cernigliae (Prokaryotes > Bacteria > other Gammaproteobacteria > Immundisolibacter)
Genes are placed on KEGG's reference pathway by orthology. The organism may not use every step.
Class: Cellular Processes > Cell motility

Genes:
  PG2T_07455: hypothetical protein [K02408]
  PG2T_07460: hypothetical protein [K02409]
  PG2T_07465: flagellar motor switch protein FliG [K02410]
  PG2T_07470: hypothetical protein [K02411]
  fliI (PG2T_07475): EscN/YscN/HrcN family type III secretion system ATPase [K02412; EC 7.4.2.8]
  PG2T_07480: hypothetical protein [K02413]
  PG2T_07485: hypothetical protein [K02414]
  PG2T_01175: hypothetical protein [K02415]
  PG2T_01170: hypothetical protein [K02416]
  PG2T_01165: flagellar motor switch protein FliN [K02417]
  PG2T_01160: hypothetical protein [K02418]
  PG2T_01155: flagellar biosynthetic protein FliP [K02419]
  PG2T_01150: EscS/YscS/HrcS family type III secretion system export apparatus protein [K02420]
  PG2T_01145: flagellar biosynthetic protein FliR [K02421]
  PG2T_01135: flagellar biosynthesis protein FlhA [K02400]
  PG2T_01140: hypothetical protein [K02401]
  PG2T_05715: hypothetical protein [K02386]
  flgB (PG2T_05710): flagellar biosynthesis protein FlgB [K02387]
  PG2T_05705: flagellar basal-body rod protein FlgC [K02388]
  PG2T_05700: hypothetical protein [K02389]
  PG2T_05695: hypothetical protein [K02390]
  PG2T_05690: flagellar biosynthesis protein FlgF [K02391]
  flgG (PG2T_05685): flagellar basal-body rod protein FlgG [K02392]
  PG2T_05680: hypothetical protein [K02393]
  PG2T_05675: flagellar biosynthesis protein FlgI [K02394]
  PG2T_05670: hypothetical protein [K02395]
  PG2T_05665: hypothetical protein [K02396]
  PG2T_05660: hypothetical protein [K02397]
  PG2T_07410: flagellin [K02406]
  PG2T_07420: hypothetical protein [K02407]
  PG2T_07425: hypothetical protein [K02422]
  PG2T_07430: hypothetical protein [K02423]
  motC (PG2T_01115): flagellar motor protein [K02556]
  PG2T_01110: hypothetical protein [K02557]
  PG2T_05720: hypothetical protein [K02398]
  PG2T_05725: hypothetical protein [K02399]
  PG2T_08565: RNA polymerase sigma factor RpoD [K03086]
  PG2T_07440: hypothetical protein [K10941]
  PG2T_12320: hypothetical protein [K03092]
  PG2T_07450: sigma-54-dependent Fis family transcriptional regulator [K10943]
  fliA (PG2T_01120): RNA polymerase sigma factor FliA [K02405]
